RPIA: predicted functional interactions
Reactome functional interaction network. Organism: Homo sapiens.

- RPIA has a predicted functional interaction (classifier score) with RPE (0.93), TKT (0.93).